Organism: Triticum aestivum
Source: MapMan bin assignment (PLAZA 5.0)

Genes assigned to this bin (3):
- LOC123086938 (cyclin-H1-1)
- LOC123091038 (cyclin-H1-1)
- LOC123096046 (cyclin-H1-1)

MapMan bin: DNA damage response > nucleotide excision repair (NER) > multi-functional TFIIh complex > CAK kinase module > cyclin subunit
Identifier: 14.6.3.1.2
Parent bin: DNA damage response > nucleotide excision repair (NER) > multi-functional TFIIh complex > CAK kinase module
